Phosphatidylethanolamine biosynthesis in Micromonospora acroterricola

Class: Phospholipid metabolism. Proteins placed by automatic annotation (unreviewed entries).

Other members. Genes: DKT68_19255 (A0A317CY40)
